# MLOC_73522 targets (part 1 of 2)

Organism: Hordeum vulgare
Source: PlantRegMap
Method: promoter scan with the factor's binding motif, no further support

Genes with the motif in their promoter (3017):
MLOC_10012, MLOC_10058, MLOC_10067, MLOC_10099, MLOC_10117, MLOC_10119, MLOC_10126, MLOC_10137, MLOC_10139, MLOC_10147, MLOC_10168, MLOC_10177, MLOC_10199, MLOC_10207, MLOC_10262, MLOC_10271, MLOC_10411, MLOC_10431, MLOC_10435, MLOC_10481, MLOC_10517, MLOC_10539, MLOC_10541, MLOC_10574, MLOC_10581,
MLOC_10586, MLOC_1061, MLOC_10643, MLOC_10644, MLOC_10651, MLOC_10656, MLOC_10699, MLOC_10702, MLOC_10725, MLOC_10735, MLOC_10762, MLOC_1077, MLOC_10778, MLOC_10780, MLOC_10789, MLOC_10839, MLOC_10888, MLOC_10905, MLOC_10911, MLOC_10933, MLOC_10967, MLOC_11010, MLOC_1104, MLOC_11043, MLOC_11066,
MLOC_11125, MLOC_11130, MLOC_11152, MLOC_11199, MLOC_11207, MLOC_11225, MLOC_11234, MLOC_11235, MLOC_11268, MLOC_11274, MLOC_11299, MLOC_11318, MLOC_11341, MLOC_11357, MLOC_11370, MLOC_11457, MLOC_11474, MLOC_11479, MLOC_1154, MLOC_11548, MLOC_11562, MLOC_11591, MLOC_11605, MLOC_11606, MLOC_11607,
MLOC_11659, MLOC_11663, MLOC_11705, MLOC_11707, MLOC_11734, MLOC_11744, MLOC_11775, MLOC_11777, MLOC_11779, MLOC_11785, MLOC_11786, MLOC_1181, MLOC_11813, MLOC_11841, MLOC_11874, MLOC_11893, MLOC_11897, MLOC_11918, MLOC_1192, MLOC_11940, MLOC_11941, MLOC_11948, MLOC_11977, MLOC_11983, MLOC_11986,
MLOC_12009, MLOC_12016, MLOC_12017, MLOC_12034, MLOC_12048, MLOC_12052, MLOC_12064, MLOC_12066, MLOC_12106, MLOC_12135, MLOC_12143, MLOC_12146, MLOC_12153, MLOC_12194, MLOC_12202, MLOC_12203, MLOC_12223, MLOC_12225, MLOC_12242, MLOC_12286, MLOC_12333, MLOC_12376, MLOC_12395, MLOC_12432, MLOC_12439,
MLOC_12458, MLOC_12466, MLOC_12470, MLOC_12494, MLOC_12495, MLOC_12522, MLOC_12524, MLOC_1260, MLOC_12602, MLOC_12630, MLOC_12634, MLOC_12654, MLOC_12660, MLOC_12680, MLOC_12688, MLOC_12710, MLOC_12712, MLOC_12732, MLOC_12744, MLOC_12796, MLOC_12803, MLOC_12815, MLOC_12819, MLOC_12937, MLOC_12949,
MLOC_12950, MLOC_12963, MLOC_12979, MLOC_1299, MLOC_13014, MLOC_13015, MLOC_13033, MLOC_13035, MLOC_13072, MLOC_13086, MLOC_13099, MLOC_13152, MLOC_13165, MLOC_1317, MLOC_13173, MLOC_13186, MLOC_13188, MLOC_13196, MLOC_13207, MLOC_13225, MLOC_13255, MLOC_13342, MLOC_13347, MLOC_13368, MLOC_13370,
MLOC_13376, MLOC_13383, MLOC_13385, MLOC_13410, MLOC_13446, MLOC_13448, MLOC_13456, MLOC_13459, MLOC_13481, MLOC_13500, MLOC_13505, MLOC_13506, MLOC_13572, MLOC_13625, MLOC_13626, MLOC_13638, MLOC_13649, MLOC_13656, MLOC_13661, MLOC_13704, MLOC_13723, MLOC_13741, MLOC_13746, MLOC_13752, MLOC_13785,
MLOC_13790, MLOC_13796, MLOC_13819, MLOC_13831, MLOC_13836, MLOC_13879, MLOC_13895, MLOC_13910, MLOC_13926, MLOC_13927, MLOC_13936, MLOC_13941, MLOC_13943, MLOC_13960, MLOC_13961, MLOC_13995, MLOC_14008, MLOC_1402, MLOC_14023, MLOC_14097, MLOC_14104, MLOC_14113, MLOC_14148, MLOC_14161, MLOC_14162,
MLOC_14178, MLOC_14192, MLOC_14201, MLOC_14207, MLOC_14209, MLOC_14242, MLOC_14249, MLOC_14289, MLOC_14293, MLOC_14296, MLOC_14311, MLOC_14325, MLOC_14345, MLOC_14378, MLOC_14407, MLOC_14409, MLOC_1442, MLOC_14423, MLOC_14476, MLOC_14489, MLOC_14545, MLOC_14590, MLOC_14671, MLOC_14694, MLOC_14696,
MLOC_14744, MLOC_14882, MLOC_14883, MLOC_14891, MLOC_14895, MLOC_14954, MLOC_14956, MLOC_1496, MLOC_15021, MLOC_15034, MLOC_15059, MLOC_15065, MLOC_1509, MLOC_15135, MLOC_15148, MLOC_15149, MLOC_15152, MLOC_15154, MLOC_15155, MLOC_15181, MLOC_15243, MLOC_15256, MLOC_15266, MLOC_15275, MLOC_15276,
MLOC_15283, MLOC_15284, MLOC_1529, MLOC_15300, MLOC_15316, MLOC_15335, MLOC_15340, MLOC_15348, MLOC_15356, MLOC_15369, MLOC_15404, MLOC_15450, MLOC_15455, MLOC_15462, MLOC_15470, MLOC_15501, MLOC_15522, MLOC_15537, MLOC_15544, MLOC_15574, MLOC_15579, MLOC_15580, MLOC_15655, MLOC_15678, MLOC_15680,
MLOC_15697, MLOC_15713, MLOC_15836, MLOC_15858, MLOC_15900, MLOC_15927, MLOC_15949, MLOC_15954, MLOC_16004, MLOC_16007, MLOC_16016, MLOC_16056, MLOC_16121, MLOC_16125, MLOC_16145, MLOC_16241, MLOC_16273, MLOC_16303, MLOC_16399, MLOC_16402, MLOC_16422, MLOC_16437, MLOC_16448, MLOC_16462, MLOC_16514,
MLOC_16516, MLOC_16579, MLOC_16591, MLOC_16644, MLOC_16653, MLOC_16719, MLOC_1673, MLOC_16743, MLOC_16818, MLOC_16821, MLOC_16842, MLOC_16846, MLOC_16849, MLOC_16853, MLOC_16862, MLOC_16889, MLOC_16918, MLOC_16927, MLOC_16945, MLOC_16955, MLOC_17010, MLOC_17012, MLOC_17022, MLOC_1705, MLOC_17054,
MLOC_17064, MLOC_17077, MLOC_17093, MLOC_17150, MLOC_17157, MLOC_17189, MLOC_17211, MLOC_17220, MLOC_17297, MLOC_17300, MLOC_17346, MLOC_17363, MLOC_1740, MLOC_17414, MLOC_17446, MLOC_17450, MLOC_17470, MLOC_17517, MLOC_17518, MLOC_17532, MLOC_17542, MLOC_17564, MLOC_17595, MLOC_17615, MLOC_17627,
MLOC_17646, MLOC_17650, MLOC_17651, MLOC_17678, MLOC_17684, MLOC_17764, MLOC_17775, MLOC_17791, MLOC_17819, MLOC_17849, MLOC_17860, MLOC_17866, MLOC_17883, MLOC_17932, MLOC_17982, MLOC_18027, MLOC_18035, MLOC_18092, MLOC_18099, MLOC_181, MLOC_18109, MLOC_18160, MLOC_18182, MLOC_18184, MLOC_18188,
MLOC_18212, MLOC_18223, MLOC_18224, MLOC_18254, MLOC_18257, MLOC_18267, MLOC_18280, MLOC_18292, MLOC_18300, MLOC_18305, MLOC_18340, MLOC_18343, MLOC_18353, MLOC_18399, MLOC_18401, MLOC_18410, MLOC_18441, MLOC_18515, MLOC_18559, MLOC_18560, MLOC_18586, MLOC_18621, MLOC_18723, MLOC_18736, MLOC_18746,
MLOC_18813, MLOC_18827, MLOC_18865, MLOC_18877, MLOC_18904, MLOC_1892, MLOC_18924, MLOC_18956, MLOC_18966, MLOC_18972, MLOC_18997, MLOC_19040, MLOC_19043, MLOC_19066, MLOC_19100, MLOC_19124, MLOC_19130, MLOC_19141, MLOC_19158, MLOC_19166, MLOC_19228, MLOC_19253, MLOC_19293, MLOC_19335, MLOC_19369,
MLOC_19405, MLOC_19422, MLOC_19434, MLOC_19457, MLOC_1947, MLOC_19614, MLOC_19654, MLOC_19666, MLOC_19687, MLOC_19715, MLOC_1975, MLOC_19806, MLOC_19822, MLOC_19825, MLOC_19902, MLOC_1996, MLOC_19988, MLOC_20005, MLOC_20012, MLOC_20037, MLOC_20083, MLOC_20089, MLOC_20113, MLOC_20134, MLOC_20166,
MLOC_20213, MLOC_20244, MLOC_20249, MLOC_20277, MLOC_20286, MLOC_20290, MLOC_20306, MLOC_20318, MLOC_20336, MLOC_20371, MLOC_20410, MLOC_20426, MLOC_20442, MLOC_20462, MLOC_20479, MLOC_20627, MLOC_20645, MLOC_20697, MLOC_20698, MLOC_20762, MLOC_20802, MLOC_2082, MLOC_20839, MLOC_20862, MLOC_2088,
MLOC_209, MLOC_20913, MLOC_20951, MLOC_20961, MLOC_20998, MLOC_21003, MLOC_21009, MLOC_21032, MLOC_21036, MLOC_21049, MLOC_21153, MLOC_21205, MLOC_21210, MLOC_21234, MLOC_21293, MLOC_21297, MLOC_21359, MLOC_2142, MLOC_21425, MLOC_21438, MLOC_21490, MLOC_21507, MLOC_21535, MLOC_21553, MLOC_21604,
MLOC_21615, MLOC_21622, MLOC_2164, MLOC_21677, MLOC_21680, MLOC_21715, MLOC_21734, MLOC_21831, MLOC_21867, MLOC_2193, MLOC_21982, MLOC_22037, MLOC_22042, MLOC_22078, MLOC_2208, MLOC_22146, MLOC_22181, MLOC_22262, MLOC_22285, MLOC_22296, MLOC_22315, MLOC_22348, MLOC_22363, MLOC_22377, MLOC_22441,
MLOC_22542, MLOC_22581, MLOC_22594, MLOC_22796, MLOC_22815, MLOC_22988, MLOC_2308, MLOC_23088, MLOC_23109, MLOC_2313, MLOC_23199, MLOC_23200, MLOC_23209, MLOC_2328, MLOC_23316, MLOC_23320, MLOC_23368, MLOC_23394, MLOC_23419, MLOC_23451, MLOC_2356, MLOC_23578, MLOC_23606, MLOC_23728, MLOC_23809,
MLOC_23826, MLOC_23836, MLOC_23846, MLOC_23900, MLOC_23906, MLOC_24056, MLOC_24113, MLOC_24130, MLOC_2421, MLOC_24252, MLOC_24253, MLOC_24279, MLOC_24308, MLOC_24342, MLOC_24358, MLOC_2438, MLOC_24404, MLOC_24468, MLOC_24542, MLOC_24657, MLOC_24700, MLOC_24707, MLOC_24886, MLOC_24897, MLOC_24962,
MLOC_2502, MLOC_25023, MLOC_25060, MLOC_25125, MLOC_25126, MLOC_25148, MLOC_25150, MLOC_25161, MLOC_25236, MLOC_25304, MLOC_2531, MLOC_25342, MLOC_25370, MLOC_25517, MLOC_25537, MLOC_25595, MLOC_256, MLOC_25632, MLOC_25633, MLOC_25695, MLOC_25781, MLOC_25812, MLOC_25825, MLOC_25856, MLOC_25879,
MLOC_2603, MLOC_26105, MLOC_26106, MLOC_26110, MLOC_2612, MLOC_26211, MLOC_26313, MLOC_26318, MLOC_26352, MLOC_26357, MLOC_26365, MLOC_26380, MLOC_26407, MLOC_26492, MLOC_26584, MLOC_26759, MLOC_26813, MLOC_2683, MLOC_26878, MLOC_26937, MLOC_26949, MLOC_2695, MLOC_27154, MLOC_2724, MLOC_2725,
MLOC_27257, MLOC_27279, MLOC_27322, MLOC_2737, MLOC_27551, MLOC_27580, MLOC_2769, MLOC_27721, MLOC_27851, MLOC_27885, MLOC_27932, MLOC_27945, MLOC_27993, MLOC_280, MLOC_28020, MLOC_28088, MLOC_28145, MLOC_2815, MLOC_28169, MLOC_28183, MLOC_28186, MLOC_28195, MLOC_28203, MLOC_28277, MLOC_28437,
MLOC_28508, MLOC_2856, MLOC_286, MLOC_28718, MLOC_288, MLOC_28804, MLOC_28892, MLOC_289, MLOC_29012, MLOC_29067, MLOC_29097, MLOC_29188, MLOC_29211, MLOC_293, MLOC_29361, MLOC_29362, MLOC_29420, MLOC_29502, MLOC_29530, MLOC_29559, MLOC_29799, MLOC_29964, MLOC_30000, MLOC_30102, MLOC_30192,
MLOC_30215, MLOC_30236, MLOC_30249, MLOC_3046, MLOC_30801, MLOC_3087, MLOC_3089, MLOC_30939, MLOC_3103, MLOC_31032, MLOC_31098, MLOC_31223, MLOC_31262, MLOC_31285, MLOC_31328, MLOC_31354, MLOC_31360, MLOC_31383, MLOC_31445, MLOC_3146, MLOC_31460, MLOC_31529, MLOC_31603, MLOC_31669, MLOC_31696,
MLOC_31721, MLOC_31807, MLOC_31822, MLOC_31848, MLOC_31922, MLOC_31941, MLOC_31965, MLOC_31991, MLOC_32012, MLOC_32073, MLOC_32116, MLOC_32119, MLOC_3226, MLOC_32341, MLOC_32433, MLOC_32501, MLOC_326, MLOC_32662, MLOC_32696, MLOC_32710, MLOC_32718, MLOC_32747, MLOC_32821, MLOC_32910, MLOC_3293,
MLOC_32946, MLOC_32991, MLOC_33069, MLOC_33074, MLOC_33192, MLOC_33371, MLOC_33388, MLOC_33482, MLOC_33483, MLOC_33499, MLOC_3355, MLOC_33598, MLOC_3374, MLOC_33780, MLOC_33781, MLOC_33787, MLOC_33802, MLOC_33834, MLOC_33856, MLOC_33861, MLOC_33896, MLOC_33910, MLOC_34004, MLOC_34008, MLOC_34020,
MLOC_34047, MLOC_34058, MLOC_34098, MLOC_34294, MLOC_34307, MLOC_34332, MLOC_34336, MLOC_34340, MLOC_34394, MLOC_34425, MLOC_34453, MLOC_34460, MLOC_34470, MLOC_34483, MLOC_3449, MLOC_34519, MLOC_34525, MLOC_34549, MLOC_34550, MLOC_34590, MLOC_34594, MLOC_34598, MLOC_34643, MLOC_34651, MLOC_34653,
MLOC_34656, MLOC_34695, MLOC_34713, MLOC_34772, MLOC_34790, MLOC_34812, MLOC_34862, MLOC_34889, MLOC_34919, MLOC_34938, MLOC_34939, MLOC_34940, MLOC_34982, MLOC_35230, MLOC_3525, MLOC_35257, MLOC_35275, MLOC_35349, MLOC_3545, MLOC_35578, MLOC_35749, MLOC_35806, MLOC_35890, MLOC_36131, MLOC_3617,
MLOC_36212, MLOC_36252, MLOC_36331, MLOC_36343, MLOC_36347, MLOC_36364, MLOC_36382, MLOC_36395, MLOC_36403, MLOC_36404, MLOC_36410, MLOC_36415, MLOC_36432, MLOC_36488, MLOC_36519, MLOC_36532, MLOC_36554, MLOC_36561, MLOC_36572, MLOC_36594, MLOC_36615, MLOC_36617, MLOC_36621, MLOC_36631, MLOC_36637,
MLOC_36726, MLOC_36731, MLOC_36734, MLOC_36752, MLOC_3678, MLOC_36782, MLOC_36786, MLOC_3682, MLOC_36826, MLOC_3683, MLOC_36834, MLOC_36840, MLOC_36879, MLOC_36880, MLOC_36885, MLOC_36928, MLOC_36930, MLOC_37001, MLOC_37013, MLOC_37014, MLOC_37017, MLOC_37025, MLOC_37030, MLOC_37032, MLOC_37060,
MLOC_37070, MLOC_37081, MLOC_37098, MLOC_37104, MLOC_37108, MLOC_37135, MLOC_37150, MLOC_3718, MLOC_3720, MLOC_37204, MLOC_37219, MLOC_3723, MLOC_37244, MLOC_37255, MLOC_37268, MLOC_37295, MLOC_37297, MLOC_37338, MLOC_37353, MLOC_37356, MLOC_37360, MLOC_37402, MLOC_37419, MLOC_37433, MLOC_37437,
MLOC_37446, MLOC_37459, MLOC_37491, MLOC_37498, MLOC_37508, MLOC_37532, MLOC_37547, MLOC_37550, MLOC_37551, MLOC_37559, MLOC_37580, MLOC_37601, MLOC_37629, MLOC_3766, MLOC_37665, MLOC_37687, MLOC_3773, MLOC_37741, MLOC_37745, MLOC_37761, MLOC_37762, MLOC_37791, MLOC_37792, MLOC_37796, MLOC_37801,
MLOC_37834, MLOC_37854, MLOC_37857, MLOC_3787, MLOC_37884, MLOC_37887, MLOC_37911, MLOC_37944, MLOC_37956, MLOC_37965, MLOC_37998, MLOC_3802, MLOC_38029, MLOC_38099, MLOC_38104, MLOC_38105, MLOC_38106, MLOC_38205, MLOC_38229, MLOC_38231, MLOC_38269, MLOC_38270, MLOC_38318, MLOC_38345, MLOC_38404,
MLOC_38405, MLOC_38408, MLOC_38451, MLOC_38460, MLOC_38466, MLOC_38467, MLOC_38473, MLOC_38476, MLOC_38538, MLOC_3855, MLOC_38560, MLOC_38561, MLOC_38567, MLOC_38572, MLOC_38578, MLOC_38607, MLOC_38613, MLOC_3863, MLOC_38633, MLOC_38639, MLOC_38647, MLOC_38689, MLOC_38703, MLOC_38730, MLOC_38740,
MLOC_38764, MLOC_38768, MLOC_38805, MLOC_38808, MLOC_3886, MLOC_38882, MLOC_38898, MLOC_38915, MLOC_38951, MLOC_38958, MLOC_38969, MLOC_39000, MLOC_39026, MLOC_39041, MLOC_39161, MLOC_3917, MLOC_39179, MLOC_39191, MLOC_39202, MLOC_39205, MLOC_39217, MLOC_39248, MLOC_3926, MLOC_39323, MLOC_39356,
MLOC_39401, MLOC_3943, MLOC_3945, MLOC_39569, MLOC_3959, MLOC_39601, MLOC_39638, MLOC_39656, MLOC_39686, MLOC_3970, MLOC_3971, MLOC_3974, MLOC_39787, MLOC_39795, MLOC_3981, MLOC_3982, MLOC_39826, MLOC_3983, MLOC_39859, MLOC_39917, MLOC_3994, MLOC_39943, MLOC_39971, MLOC_39992, MLOC_39997,
MLOC_40020, MLOC_40029, MLOC_40035, MLOC_4005, MLOC_40112, MLOC_40219, MLOC_40261, MLOC_40279, MLOC_40308, MLOC_40317, MLOC_40346, MLOC_40495, MLOC_4055, MLOC_40585, MLOC_4063, MLOC_4078, MLOC_40902, MLOC_40906, MLOC_4107, MLOC_41081, MLOC_4116, MLOC_41186, MLOC_41196, MLOC_41261, MLOC_4128,
MLOC_41281, MLOC_4130, MLOC_41312, MLOC_41316, MLOC_41330, MLOC_41396, MLOC_4142, MLOC_41525, MLOC_41589, MLOC_4163, MLOC_41703, MLOC_41731, MLOC_41819, MLOC_4183, MLOC_4189, MLOC_4196, MLOC_41994, MLOC_4201, MLOC_4214, MLOC_42238, MLOC_42299, MLOC_4231, MLOC_42311, MLOC_42314, MLOC_4235,
MLOC_42425, MLOC_42436, MLOC_42499, MLOC_42539, MLOC_4257, MLOC_42598, MLOC_42631, MLOC_4273, MLOC_4276, MLOC_42767, MLOC_4280, MLOC_42952, MLOC_4303, MLOC_43039, MLOC_43042, MLOC_4305, MLOC_43077, MLOC_43104, MLOC_43163, MLOC_43168, MLOC_43244, MLOC_43263, MLOC_43290, MLOC_4330, MLOC_43304,
MLOC_43327, MLOC_43331, MLOC_43339, MLOC_43415, MLOC_43439, MLOC_4344, MLOC_43447, MLOC_43452, MLOC_43558, MLOC_43564, MLOC_43575, MLOC_43603, MLOC_43627, MLOC_43630, MLOC_43665, MLOC_43672, MLOC_43675, MLOC_43729, MLOC_4373, MLOC_43780, MLOC_43795, MLOC_43798, MLOC_43814, MLOC_43822, MLOC_43828,
MLOC_43830, MLOC_43849, MLOC_43850, MLOC_43857, MLOC_4386, MLOC_43893, MLOC_439, MLOC_43909, MLOC_43945, MLOC_43947, MLOC_43948, MLOC_43982, MLOC_43986, MLOC_4400, MLOC_44001, MLOC_44025, MLOC_4403, MLOC_44046, MLOC_44053, MLOC_44060, MLOC_44072, MLOC_44085, MLOC_44095, MLOC_44121, MLOC_44133,
MLOC_44146, MLOC_44159, MLOC_44213, MLOC_44214, MLOC_44215, MLOC_44229, MLOC_44276, MLOC_44283, MLOC_44285, MLOC_4430, MLOC_44334, MLOC_44336, MLOC_44356, MLOC_44370, MLOC_44373, MLOC_44376, MLOC_44385, MLOC_44386, MLOC_44411, MLOC_44419, MLOC_44423, MLOC_44485, MLOC_44488, MLOC_44490, MLOC_44509,
MLOC_4452, MLOC_44528, MLOC_44534, MLOC_44567, MLOC_44613, MLOC_44617, MLOC_44618, MLOC_44675, MLOC_44678, MLOC_4469, MLOC_44697, MLOC_4470, MLOC_44708, MLOC_44724, MLOC_44726, MLOC_44743, MLOC_44760, MLOC_4477, MLOC_44777, MLOC_44791, MLOC_4483, MLOC_44830, MLOC_44871, MLOC_44910, MLOC_4492,
MLOC_44978, MLOC_44993, MLOC_44998, MLOC_45016, MLOC_45051, MLOC_45055, MLOC_45084, MLOC_45088, MLOC_45107, MLOC_45120, MLOC_45125, MLOC_45139, MLOC_45261, MLOC_45296, MLOC_4530, MLOC_45400, MLOC_45405, MLOC_45419, MLOC_45441, MLOC_45552, MLOC_4557, MLOC_45576, MLOC_4558, MLOC_45635, MLOC_45673,
MLOC_45674, MLOC_45717, MLOC_45727, MLOC_45783, MLOC_45955, MLOC_4597, MLOC_46004, MLOC_46009, MLOC_46014, MLOC_46083, MLOC_46173, MLOC_46621, MLOC_467, MLOC_4670, MLOC_4672, MLOC_4674, MLOC_4680, MLOC_46989, MLOC_47103, MLOC_47118, MLOC_4724, MLOC_4725, MLOC_4730, MLOC_47307, MLOC_47469,
MLOC_47475, MLOC_47503, MLOC_47504, MLOC_47592, MLOC_4763, MLOC_47802, MLOC_4787, MLOC_4801, MLOC_48012, MLOC_48036, MLOC_4818, MLOC_48209, MLOC_48231, MLOC_48234, MLOC_48255, MLOC_48282, MLOC_48315, MLOC_4832, MLOC_48354, MLOC_48372, MLOC_4839, MLOC_48423, MLOC_48455, MLOC_48573, MLOC_4861,
MLOC_48629, MLOC_48704, MLOC_48736, MLOC_48756, MLOC_48820, MLOC_4890, MLOC_49079, MLOC_49166, MLOC_49311, MLOC_49355, MLOC_4937, MLOC_49445, MLOC_49475, MLOC_49567, MLOC_49654, MLOC_49728, MLOC_49737, MLOC_49787, MLOC_49822, MLOC_49954, MLOC_50130, MLOC_50205, MLOC_5023, MLOC_50278, MLOC_50285,
MLOC_50290, MLOC_5034, MLOC_50371, MLOC_50376, MLOC_50406, MLOC_50536, MLOC_50633, MLOC_50671, MLOC_5069, MLOC_50786, MLOC_50830, MLOC_50842, MLOC_50844, MLOC_50847, MLOC_50878, MLOC_50908, MLOC_50917, MLOC_50953, MLOC_50957, MLOC_50966, MLOC_50968, MLOC_50972, MLOC_50975, MLOC_5098, MLOC_50980,
MLOC_50998, MLOC_51002, MLOC_51009, MLOC_51011, MLOC_51062, MLOC_51084, MLOC_51087, MLOC_5109, MLOC_51098, MLOC_51122, MLOC_51144, MLOC_51164, MLOC_5121, MLOC_51224, MLOC_5123, MLOC_51254, MLOC_51259, MLOC_51267, MLOC_51278, MLOC_51296, MLOC_51298, MLOC_51302, MLOC_51326, MLOC_51344, MLOC_51346,
MLOC_51375, MLOC_51422, MLOC_51487, MLOC_51490, MLOC_51510, MLOC_5154, MLOC_51581, MLOC_51583, MLOC_51588, MLOC_51599, MLOC_51620, MLOC_51625, MLOC_51656, MLOC_51689, MLOC_51708, MLOC_51747, MLOC_5178, MLOC_51815, MLOC_5182, MLOC_5183, MLOC_51834, MLOC_51878, MLOC_51882, MLOC_51913, MLOC_51936,
MLOC_51948, MLOC_51954, MLOC_51981, MLOC_51982, MLOC_51995, MLOC_52013, MLOC_52024, MLOC_52059, MLOC_52070, MLOC_52075, MLOC_5212, MLOC_52140, MLOC_52165, MLOC_5218, MLOC_52199, MLOC_52290, MLOC_52315, MLOC_52321, MLOC_52338, MLOC_52355, MLOC_52372, MLOC_52374, MLOC_52418, MLOC_52457, MLOC_52485,
MLOC_52532, MLOC_52543, MLOC_52557, MLOC_52574, MLOC_52601, MLOC_52605, MLOC_52610, MLOC_52666, MLOC_5269, MLOC_52702, MLOC_52708, MLOC_52711, MLOC_52717, MLOC_52722, MLOC_52748, MLOC_52764, MLOC_52767, MLOC_52788, MLOC_52826, MLOC_52834, MLOC_52837, MLOC_5286, MLOC_52876, MLOC_52893, MLOC_5291,
MLOC_52911, MLOC_52916, MLOC_52936, MLOC_52947, MLOC_52949, MLOC_5297, MLOC_52971, MLOC_53003, MLOC_53015, MLOC_53018, MLOC_53048, MLOC_53060, MLOC_53070, MLOC_53110, MLOC_53171, MLOC_53202, MLOC_53204, MLOC_53211, MLOC_53234, MLOC_5324, MLOC_53247, MLOC_53253, MLOC_53267, MLOC_53283, MLOC_53295,
MLOC_53296, MLOC_53309, MLOC_53324, MLOC_5338, MLOC_53405, MLOC_53422, MLOC_53429, MLOC_53451, MLOC_53466, MLOC_5347, MLOC_53476, MLOC_53507, MLOC_53533, MLOC_53537, MLOC_53538, MLOC_53544, MLOC_53546, MLOC_53566, MLOC_53578, MLOC_5359, MLOC_53590, MLOC_5360, MLOC_53617, MLOC_53629, MLOC_53672,
MLOC_53679, MLOC_53684, MLOC_53709, MLOC_53728, MLOC_53739, MLOC_53764, MLOC_53767, MLOC_53826, MLOC_53868, MLOC_53869, MLOC_53880, MLOC_53881, MLOC_5389, MLOC_53917, MLOC_5393, MLOC_53950, MLOC_53961, MLOC_53965, MLOC_53969, MLOC_54014, MLOC_5403, MLOC_54032, MLOC_54055, MLOC_54094, MLOC_54103,
MLOC_54104, MLOC_54117, MLOC_54122, MLOC_54145, MLOC_54166, MLOC_54198, MLOC_542, MLOC_54247, MLOC_54256, MLOC_54265, MLOC_54267, MLOC_54279, MLOC_54283, MLOC_54294, MLOC_54297, MLOC_54306, MLOC_54352, MLOC_54361, MLOC_54362, MLOC_54382, MLOC_54383, MLOC_54392, MLOC_54402, MLOC_5441, MLOC_5444
